MapMan bin: Protein modification > phosphorylation > STE protein kinase superfamily > protein kinase (MAP4K)
Species: Cucumis sativus L.
Database: MapMan bin assignment (PLAZA 5.0)
Identifier: 18.4.2.3
Parent bin: Protein modification > phosphorylation > STE protein kinase superfamily

Genes assigned to this bin (6):
CsaV3_3G000900, CsaV3_3G012420, CsaV3_3G032690, CsaV3_4G033530, CsaV3_5G015170, CsaV3_5G027350
